Nitrate reduction (assimilation) in Actinomadura rubteroloni

Class: Nitrogen metabolism. Proteins placed by automatic annotation (unreviewed entries).

Member: assimilatory sulfite reductase (ferredoxin) (EC 1.8.7.1). Genes: nasD (BTM25_54430, A0A2P4UBR4)
  hydrogen sulfide + 6 oxidized [2Fe-2S]-[ferredoxin] + 3 H2O = sulfite + 6 reduced [2Fe-2S]-[ferredoxin] + 7 H(+) [RHEA:23132]
